Butanoate metabolism in Anaerocolumna aminovalerica DSM 1283
Subsystem of EMBL GEMs Anaerocolumna aminovalerica DSM 1283, a genome-scale metabolic model of Anaerocolumna aminovalerica DSM 1283. It holds 3 reactions and 2 genes.
The model file names no subsystems; reactions are grouped by the subsystem or pathway that their identifiers have in BiGG, VMH, KEGG or MetaCyc, so a group may be only a fragment of its pathway.

1. R R  butanediol dehydrogenase, EC 1.1.1.4
   NAD+ + R R 2 3 Butanediol <=> H+ + NADH + R Acetoin  (cytosol)
   Genes: WP_091685624.1

2. Acetoin dehydrogenase, EC 1.1.1.303
   NAD+ + R Acetoin => H+ + NADH + Diacetyl  (cytosol)
   Genes: WP_091687233.1

3. HCO3 equilibration reaction, EC 4.2.1.1
   CO2 + H2O <=> H+ + Bicarbonate  (cytosol)
   Genes: none (spontaneous)